# RNA processing > RNA modification > snRNA maturation

Organism: Solanum lycopersicum
Source: MapMan bin assignment (MapMan store resource 539)

RNA processing > RNA modification > snRNA maturation > DSP snRNA processing complex (7):
LOC101250484, LOC101264832, LOC101265747, Solyc01g090260, Solyc02g064590, Solyc02g064620, Solyc12g010650

Identifier: 16.2.3
Parent bin: RNA processing > RNA modification
Child terms with annotated genes: RNA processing > RNA modification > snRNA maturation > DSP snRNA processing complex (7)
